Cplane2
Organism: Rattus norvegicus (translated from human by orthology)
Identifier: A0A0G2K9E9

Regulation collected from pathway and interaction resources:
1. Ets1 regulates transcription of Cplane2 [HOCOMOCO, PAZAR, DoRothEA confidence C; PMID 20019798]
2. Binding partners, no direction known: Fuz [HINT, HPRD, HuRI, IntAct; PMID 33961781, 16189514, 32296183]